Heme O biosynthesis in Roseateles asaccharophilus

Class: Porphyrin-containing compound metabolism. Proteins placed by automatic annotation (unreviewed entries).

Sub-pathway: heme O from protoheme
Step 1 of 1: heme o synthase (EC 2.5.1.141). Genes: ctaB (DFR39_107164, A0A4R6MYG8)
  heme b + (2E,6E)-farnesyl diphosphate + H2O = Fe(II)-heme o + diphosphate [RHEA:28070]
